Galactose metabolism - Mesoplasma coleopterae
KEGG pathway mcol00052
Organism: Mesoplasma coleopterae (Prokaryotes > Bacteria > Mycoplasmatota > Mesoplasma)
Genes are placed on KEGG's reference pathway by orthology. The organism may not use every step.
Only part of this genome's gene assignments is listed here.
Class: Metabolism > Carbohydrate metabolism

[Reactions]
* D-Tagatose 6-phosphate <=> D-Tagatose 1,6-bisphosphate. D-Tagatose 6-phosphate + ATP <=> D-Tagatose 1,6-bisphosphate + ADP (R03236, EC 2.7.1.11). Catalysed by 6-phosphofructokinase 1: pfkA (MCOLE_v1c01910).
* D-Tagatose 6-phosphate <=> D-Tagatose 1,6-bisphosphate. CTP + D-Tagatose 6-phosphate <=> CDP + D-Tagatose 1,6-bisphosphate (R03237, EC 2.7.1.11). Catalysed by 6-phosphofructokinase 1: pfkA.
* D-Tagatose 6-phosphate <=> D-Tagatose 1,6-bisphosphate. UTP + D-Tagatose 6-phosphate <=> UDP + D-Tagatose 1,6-bisphosphate (R03238, EC 2.7.1.11). Catalysed by 6-phosphofructokinase 1: pfkA.
* D-Tagatose 6-phosphate <=> D-Tagatose 1,6-bisphosphate. ITP + D-Tagatose 6-phosphate <=> IDP + D-Tagatose 1,6-bisphosphate (R03239, EC 2.7.1.11). Catalysed by 6-phosphofructokinase 1: pfkA.
* alpha-D-Glucose <=> alpha-D-Glucose 6-phosphate. ATP + alpha-D-Glucose <=> ADP + alpha-D-Glucose 6-phosphate (R01786, EC 2.7.1.2). Catalysed by glucokinase: glk (MCOLE_v1c05160).
* Sucrose => D-Glucose + D-Fructose. Sucrose + H2O <=> D-Fructose + D-Glucose (R00801, EC 3.2.1.26). Catalysed by beta-fructofuranosidase: scrB (MCOLE_v1c05380), scrB (MCOLE_v1c05490).
* Raffinose => Melibiose. Raffinose + H2O <=> Melibiose + D-Fructose (R02410, EC 3.2.1.26). Catalysed by beta-fructofuranosidase: scrB.
* Stachyose => D-Gal alpha 1->6D-Gal alpha 1->6D-Glucose. Stachyose + H2O <=> D-Gal alpha 1->6D-Gal alpha 1->6D-Glucose + D-Fructose (R03635, EC 3.2.1.26). Catalysed by beta-fructofuranosidase: scrB.
* D-Glucose 1-phosphate <=> alpha-D-Glucose 6-phosphate (R00959, EC 5.4.2.2). Catalysed by phosphoglucomutase: manB (MCOLE_v1c01330).
